Alcaligenes sp. CHO6 (Dengtongchu/Genome-metabolic-model): Tryptophan metabolism
Organism: Alcaligenes sp. CHO6
3 reactions and 8 genes.
The model file names no subsystems; reactions are grouped by the subsystem or pathway that their identifiers have in BiGG, VMH, KEGG or MetaCyc, so a group may be only a fragment of its pathway.

- H2O + Indole 3 acetaldehyde + Nicotinamide adenine dinucleotide → 2 H+ + Indole 3 acetate + Nicotinamide adenine dinucleotide - reduced in the cytosol. Aldehyde dehydrogenase (indole-3-acetaldehyde, NAD) (EC 1.2.1.3), encoded by WP_003803636.1 or WP_059318770.1 or WP_059318831.1 or WP_336580006.1.
- 2 Oxoadipate + Coenzyme A + Nicotinamide adenine dinucleotide → CO2 + Glutaryl-CoA mitochondria + Nicotinamide adenine dinucleotide - reduced in the cytosol. ODH2E, encoded by WP_003802517.1.
- 2-Oxoglutarate + L-Tryptophan ⇌ L-Glutamate + Indolepyruvate in the cytosol. Tryptophan transaminase (EC 2.6.1.27), encoded by WP_003805245.1 or WP_003805491.1 or WP_442892627.1.

Genes: WP_003803636.1, WP_059318770.1, WP_059318831.1, WP_336580006.1, WP_003802517.1, WP_003805245.1, WP_003805491.1, WP_442892627.1